Organism: Bordetella genomosp. 13. Proteins placed by automatic annotation (unreviewed entries).

Sub-pathway: chorismate from D-erythrose 4-phosphate and phosphoenolpyruvate
Step 1 of 7: 3-deoxy-7-phosphoheptulonate synthase (EC 2.5.1.54). Genes: CAL15_15080 (A0A1W6ZE86), CAL15_08570 (A0A1W6ZJ62)
  D-erythrose 4-phosphate + phosphoenolpyruvate + H2O = 7-phospho-2-dehydro-3-deoxy-D-arabino-heptonate + phosphate [RHEA:14717]
Step 2 of 7: 3-dehydroquinate synthase (EC 4.2.3.4). Genes: aroB (CAL15_23345, A0A1W6ZIS4)
  7-phospho-2-dehydro-3-deoxy-D-arabino-heptonate = 3-dehydroquinate + phosphate [RHEA:21968]
Step 3 of 7: 3-dehydroquinate dehydratase (EC 4.2.1.10). Genes: aroQ (CAL15_20970, A0A1W6ZH33), aroQ (CAL15_01315, A0A1W6ZII3)
  3-dehydroquinate = 3-dehydroshikimate + H2O [RHEA:21096]
Step 4 of 7: shikimate dehydrogenase (NADP(+)) (EC 1.1.1.25). Genes: aroE (CAL15_21000, A0A1W6ZGT7), CAL15_23250 (A0A1W6ZJQ0)
  shikimate + NADP(+) = 3-dehydroshikimate + NADPH + H(+) [RHEA:17737]
Step 5 of 7: shikimate kinase (EC 2.7.1.71). Genes: aroK (CAL15_08675, A0A1W6ZC64), aroK (CAL15_23350, A0A1W6ZI72)
  shikimate + ATP = 3-phosphoshikimate + ADP + H(+) [RHEA:13121]
Step 6 of 7: 3-phosphoshikimate 1-carboxyvinyltransferase (EC 2.5.1.19). Genes: aroA (CAL15_15955, A0A1W6ZEK0)
  3-phosphoshikimate + phosphoenolpyruvate = 5-O-(1-carboxyvinyl)-3-phosphoshikimate + phosphate [RHEA:21256]
Step 7 of 7: chorismate synthase (EC 4.2.3.5). Genes: aroC (CAL15_09770, A0A1W6ZBB4)
  5-O-(1-carboxyvinyl)-3-phosphoshikimate = chorismate + phosphate [RHEA:21020]

Pathway: chorismate biosynthesis (metabolic intermediate biosynthesis) in Bordetella genomosp. 13.
